# RNA biosynthesis > transcriptional regulation > AP2/ERF  transcription factor superfamily > transcription factor (APD1)

Organism: Ananas comosus
Source: MapMan bin assignment (PLAZA 5.0)

Genes assigned to this bin (1):
- LOC109726686 (ethylene-responsive transcription factor-like protein At4g13040)

Identifier: 15.5.7.4
Parent bin: RNA biosynthesis > transcriptional regulation > AP2/ERF  transcription factor superfamily
